5-phospho-alpha-D-ribose 1-diphosphate biosynthesis in Weissella soli

Class: Metabolic intermediate biosynthesis. Proteins placed by automatic annotation (unreviewed entries).

Sub-pathway: 5-phospho-alpha-D-ribose 1-diphosphate from D-ribose 5-phosphate (route I)
Step 1 of 1: ribose-phosphate diphosphokinase (EC 2.7.6.1). Genes: prs (DFP99_0863, A0A288QVL6)
  D-ribose 5-phosphate + ATP = 5-phospho-alpha-D-ribose 1-diphosphate + AMP + H(+) [RHEA:15609]
